Tetrahydrofolate interconversion in Cecembia rubra

Class: One-carbon metabolism. Proteins placed by automatic annotation (unreviewed entries).

Member: glycine hydroxymethyltransferase (EC 2.1.2.1). Genes: glyA (CLV48_105239, A0A2P8E4U7)
  (6R)-5,10-methylene-5,6,7,8-tetrahydrofolate + glycine + H2O = (6S)-5,6,7,8-tetrahydrofolate + L-serine [RHEA:15481]
Member: methylenetetrahydrofolate reductase (NADH) (EC 1.5.1.54); methylenetetrahydrofolate reductase [NAD(P)H] (EC 1.5.1.20). Genes: CLV48_102325 (A0A2P8EAK6)
  (6S)-5-methyl-5,6,7,8-tetrahydrofolate + NAD(+) = (6R)-5,10-methylene-5,6,7,8-tetrahydrofolate + NADH + H(+) [RHEA:19821]
Member: formate--tetrahydrofolate ligase (EC 6.3.4.3). Genes: fhs (CLV48_10297, A0A2P8E9X4)
  (6S)-5,6,7,8-tetrahydrofolate + formate + ATP = (6R)-10-formyltetrahydrofolate + ADP + phosphate [RHEA:20221]
Member: methenyltetrahydrofolate cyclohydrolase (EC 3.5.4.9); methylenetetrahydrofolate dehydrogenase (NADP(+)) (EC 1.5.1.5). Genes: folD (CLV48_10257, A0A2P8E9T4)
  (6R)-5,10-methenyltetrahydrofolate + H2O = (6R)-10-formyltetrahydrofolate + H(+) [RHEA:23700]
  (6R)-5,10-methylene-5,6,7,8-tetrahydrofolate + NADP(+) = (6R)-5,10-methenyltetrahydrofolate + NADPH [RHEA:22812]
